Organism: Elaeis guineensis
Source: MapMan bin assignment (PLAZA 5.0)

Genes assigned to this bin (1):
- p5.00_sc00135_p0066

MapMan bin: Protein translocation > peroxisome > importomer translocation system > cargo-receptor system > component Pex7
Identifier: 23.4.1.1.2
Parent bin: Protein translocation > peroxisome > importomer translocation system > cargo-receptor system
